Lipid A biosynthesis in Herbaspirillum seropedicae SmR1

Genome GCF_000143225.1 (Betaproteobacteria); 9 of 9 orthologous groups present.

- LpxA, Acyl-[acyl carrier protein]--UDP-N-acetylglucosamine O-acyltransferase (COG1043; EC 2.3.1.129): HSERO_RS10935 (WP_013234168.1, 262 aa)
- LpxC, UDP-3-O-acyl-N-acetylglucosamine deacetylase (COG0774; EC 3.5.1.108): HSERO_RS01700 (WP_013232390.1, 311 aa)
- LpxD, UDP-3-O-[3-hydroxymyristoyl] glucosamine N-acyltransferase (COG1044; EC 2.3.1.191): HSERO_RS10925 (WP_013234167.1, 362 aa), HSERO_RS24190 (WP_013236132.1, 302 aa)
- LpxB, Lipid A disaccharide synthetase (COG0763; EC 2.4.1.182): HSERO_RS10940 (WP_013234169.1, 391 aa)
- LpxK, Tetraacyldisaccharide-1-P 4'-kinase (Lipid A 4'-kinase) (COG1663; EC 2.7.1.130): HSERO_RS05865 (WP_013233197.1, 345 aa)
- KdsA, 3-deoxy-D-manno-octulosonic acid (KDO) 8-phosphate synthase (COG2877; EC 2.5.1.55): HSERO_RS13915 (WP_013234744.1, 284 aa)
- KdsB, CMP-2-keto-3-deoxyoctulosonic acid synthetase (COG1212; EC 2.7.7.38): HSERO_RS05875 (WP_013233198.1, 271 aa)
- KdtA, 3-deoxy-D-manno-octulosonic-acid transferase (COG1519; EC 2.4.99.12;EC 2.4.99.13): HSERO_RS02370 (WP_013232518.1, 428 aa)
- LpxP, Palmitoleoyl-ACP: Kdo2-lipid-IV acyltransferase (COG1560; EC 2.3.1.242): HSERO_RS21445 (WP_013236216.1, 282 aa), HSERO_RS21450 (WP_013236217.1, 294 aa)
